Selenocysteinyl-tRNA(Sec) biosynthesis in Alcanivorax nanhaiticus

Class: Aminoacyl-tRNA biosynthesis. Proteins placed by automatic annotation (unreviewed entries).

Sub-pathway: L-seryl-tRNA(Sec) from L-serine and tRNA(Sec)
Step 1 of 1: serine--tRNA ligase (EC 6.1.1.11). Genes: serS (Y5S_01103, A0A095SNE7)
  tRNA(Ser) + L-serine + ATP = L-seryl-tRNA(Ser) + AMP + diphosphate + H(+) [RHEA:12292]
  tRNA(Sec) + L-serine + ATP = L-seryl-tRNA(Sec) + AMP + diphosphate + H(+) [RHEA:42580]
